Organism: Gallus gallus

Inferred computationally, by protein orthology, from the curated human pathway; names of forms and residue numbers follow that pathway's proteins.

Steps, following the curated links (steps without a link are placed after those that make their inputs):

Step 1. MT3 binds zinc
Reaction: MT3 + 7 Zn2+ => MT3:7Zn2+
Takes place in: cytosol
Where:
  MT3:7Zn2+ = complex of MT3, 7 Zn2+
References, PMID: 24973778, 15736926, 17389590, 12963354, 11994011, 15698955, 19425569, 18454142
Followed by: step 2

Step 2. MT3 exchanges zinc for copper
Reaction: MT3:7Zn2+ + 4 Cu2+ => 3 Zn2+ + MT3:4Zn2+:4Cu+
Takes place in: cytosol
Where:
  MT3:4Zn2+:4Cu+ = complex of MT3, 4 Zn2+, Cu1+
  Cu1+ = copper(1+)
References, PMID: 17389590, 21320589, 23086305, 12911326, 22283439, 18454142

Step 3. MT1A binds arsenic
Reaction: MT1A (MT4) + 6 As3+ => MT1A:6As3+
Takes place in: cytosol
Where:
  As3+ = arsenic(3+)
  MT1A:6As3+ = complex of MT1A (MT4), 6 As3+
References, PMID: 23523794, 16984198

Step 4. MT2A binds cadmium
Reaction: MT1A (MT4) + 7 Cd2+ => MT2A:7Cd2+
Takes place in: cytosol
Where:
  Cd2+ = cadmium(2+)
  MT2A:7Cd2+ = complex of MT1A (MT4), 7 Cd2+
References, PMID: 10542048

Step 5. MT1A binds zinc
Reaction: MT1A (MT4) + 7 Zn2+ => MT1A:7Zn2+
Takes place in: cytosol
Where:
  MT1A:7Zn2+ = complex of MT1A (MT4), 7 Zn2+
References, PMID: 22823575, 23506369, 22982309

Step 6. MT3 binds cadmium
Reaction: MT3 + 7 Cd2+ => MT3:7Cd2+
Takes place in: cytosol
Where:
  MT3:7Cd2+ = complex of MT3, 7 Cd2+
References, PMID: 24973778, 18157556, 11994011, 15698955

Step 7. MT2A binds copper
Reaction: MT1A (MT4) + 10 Cu1+ => MT2A:10Cu1+
Takes place in: cytosol
Where:
  MT2A:10Cu1+ = complex of MT1A (MT4), 10 Cu1+
References, PMID: 20711450, 20463663

Members (2): MT3, MT4

Pathway: Metallothioneins bind metals
Reactome R-GGA-5661231; GO: response to metal ion (GO:0010038)

Part of: Response to metal ions

References, PMID: 21599891, 25436572, 10755665, 21647776, 22791193, 21647775, 23620664